MapMan bin: Photosynthesis > photophosphorylation > chlororespiration > NADH dehydrogenase-like (NDH) complex > assembly and maintenance > Cpn60 chaperonin heterodimer > subunit alpha
Species: Oropetium thomaeum
Database: MapMan bin assignment (PLAZA 5.0)
Identifier: 1.1.8.1.6.2.1
Parent bin: Photosynthesis > photophosphorylation > chlororespiration > NADH dehydrogenase-like (NDH) complex > assembly and maintenance > Cpn60 chaperonin heterodimer

Genes assigned to this bin (3):
- Ot_Chr2_g06377
- Ot_Chr4_gn35080
- Ot_Chr6_g24346
